# Multi-process regulation > Rop-GTPase regulatory system > RopGEF guanine nucleotide exchange factor activities

Organism: Salvia bowleyana
Source: MapMan bin assignment (PLAZA 5.0)

Multi-process regulation > Rop-GTPase regulatory system > RopGEF guanine nucleotide exchange factor activities > exchange factor (PRONE) (12):
- SalBow1G1475
- SalBow6G3950
- SalBow2G0702
- SalBow5G3447
- SalBow6G4032
- SalBow3G0639
- SalBow1G1562
- SalBow4G2542
- SalBow1G2625
- SalBow2G2297
- SalBow4G0727
- SalBow6G3790

Multi-process regulation > Rop-GTPase regulatory system > RopGEF guanine nucleotide exchange factor activities > exchange factor (DHR2) (1):
SalBow1G2205

Identifier: 27.4.3
Parent bin: Multi-process regulation > Rop-GTPase regulatory system
Child terms with annotated genes: Multi-process regulation > Rop-GTPase regulatory system > RopGEF guanine nucleotide exchange factor activities > exchange factor (PRONE) (12); Multi-process regulation > Rop-GTPase regulatory system > RopGEF guanine nucleotide exchange factor activities > exchange factor (DHR2) (1)
